Lipoprotein biosynthesis (N-acyl transfer) in Falsigemmobacter intermedius

Class: Protein modification. Proteins placed by automatic annotation (unreviewed entries).

Member: apolipoprotein N-acyltransferase (EC 2.3.1.269). Genes: lnt (EP867_12760, A0A3S3YGL0)
  N-terminal S-1,2-diacyl-sn-glyceryl-L-cysteinyl-[lipoprotein] + a glycerophospholipid = N-acyl-S-1,2-diacyl-sn-glyceryl-L-cysteinyl-[lipoprotein] + a 2-acyl-sn-glycero-3-phospholipid + H(+) [RHEA:48228]
